Pathway: Glycolysis / Gluconeogenesis - Sphingobacterium thalpophilum
KEGG pathway stha00010
Organism: Sphingobacterium thalpophilum (Prokaryotes > Bacteria > Bacteroidota > Sphingobacterium)
Projected from a reference pathway through KEGG orthologs, so not all of it need apply to this organism.
Class: Metabolism > Carbohydrate metabolism

Glycolysis is the process of converting glucose into pyruvate and generating small amounts of ATP (energy) and NADH (reducing power). It is a central pathway that produces important precursor metabolites: six-carbon compounds of glucose-6P and fructose-6P and three-carbon compounds of glycerone-P, glyceraldehyde-3P, glycerate-3P, phosphoenolpyruvate, and pyruvate. Acetyl-CoA, another important precursor metabolite, is produced by oxidative decarboxylation of pyruvate. When the enzyme genes of this pathway are examined in completely sequenced genomes, the reaction steps of three-carbon compounds from glycerone-P to pyruvate form a conserved core module, which is found in almost all organisms and which sometimes contains operon structures in bacterial genomes. Gluconeogenesis is a synthesis pathway of glucose from noncarbohydrate precursors. It is essentially a reversal of glycolysis with minor variations of alternative paths.

Glycolysis (Embden-Meyerhof pathway), glucose => pyruvate (module M00001, complete in this genome)
Step 1: alpha-D-Glucose => alpha-D-Glucose 6-phosphate. ATP + alpha-D-Glucose <=> ADP + alpha-D-Glucose 6-phosphate (R01786, EC 2.7.1.2). Catalysed by glucokinase: glcK (NCTC11429_00266).
Step 2: alpha-D-Glucose 6-phosphate <=> D-Fructose 6-phosphate (R13199, EC 5.3.1.9). Catalysed by glucose-6-phosphate isomerase: pgi (NCTC11429_01467).
Step 3: D-Fructose 6-phosphate => D-Fructose 1,6-bisphosphate. ATP + D-Fructose 6-phosphate <=> ADP + D-Fructose 1,6-bisphosphate (R00756, EC 2.7.1.11). Catalysed by 6-phosphofructokinase 1: pfkA_1 (NCTC11429_01789), pfkA_2 (NCTC11429_04797).
Step 4: D-Fructose 1,6-bisphosphate <=> Glycerone phosphate + D-Glyceraldehyde 3-phosphate (R01068, EC 4.1.2.13). Catalysed by fructose-bisphosphate aldolase, class II: fbaA (NCTC11429_02601); fructose-bisphosphate aldolase, class I: fbaB (NCTC11429_02721).
Step 5: Glycerone phosphate <=> D-Glyceraldehyde 3-phosphate. D-Glyceraldehyde 3-phosphate <=> Glycerone phosphate (R01015, EC 5.3.1.1). Catalysed by triosephosphate isomerase (TIM): pgk_tpi (NCTC11429_00611).
Step 6: D-Glyceraldehyde 3-phosphate <=> 3-Phospho-D-glyceroyl phosphate. D-Glyceraldehyde 3-phosphate + Orthophosphate + NAD+ <=> 3-Phospho-D-glyceroyl phosphate + NADH + H+ (R01061, EC 1.2.1.12). Catalysed by glyceraldehyde 3-phosphate dehydrogenase (phosphorylating): gap_1 (NCTC11429_01158), gap_2 (NCTC11429_03706), gap_3 (NCTC11429_04060), gapA (NCTC11429_04799).
Step 7: 3-Phospho-D-glyceroyl phosphate <=> 3-Phospho-D-glycerate. ATP + 3-Phospho-D-glycerate <=> ADP + 3-Phospho-D-glyceroyl phosphate (R01512, EC 2.7.2.3). Catalysed by phosphoglycerate kinase: pgk (NCTC11429_03157).
Step 8: 3-Phospho-D-glycerate <=> 2-Phospho-D-glycerate. 2-Phospho-D-glycerate <=> 3-Phospho-D-glycerate (R01518, EC 5.4.2.12). Catalysed by 2,3-bisphosphoglycerate-independent phosphoglycerate mutase: gpmI (NCTC11429_00341).
Step 9: 2-Phospho-D-glycerate <=> Phosphoenolpyruvate. 2-Phospho-D-glycerate <=> Phosphoenolpyruvate + H2O (R00658, EC 4.2.1.11). Catalysed by enolase 1/2/3: eno (NCTC11429_05087).
Step 10: Phosphoenolpyruvate => Pyruvate. ATP + Pyruvate <=> ADP + Phosphoenolpyruvate (R00200, EC 2.7.1.40). Catalysed by pyruvate kinase: pyk (NCTC11429_01076).

Pyruvate oxidation, pyruvate => acetyl-CoA (module M00307, complete in this genome)
Step 1: Pyruvate + Thiamin diphosphate => 2-(alpha-Hydroxyethyl)thiamine diphosphate. Pyruvate + Thiamin diphosphate <=> 2-(alpha-Hydroxyethyl)thiamine diphosphate + CO2 (R00014, EC 1.2.4.1). Catalysed by pyruvate dehydrogenase E1 component subunit alpha: acoA (NCTC11429_01070); pyruvate dehydrogenase E1 component subunit beta: bfmBAB (NCTC11429_01600).
Step 2: 2-(alpha-Hydroxyethyl)thiamine diphosphate + Enzyme N6-(lipoyl)lysine <=> [Dihydrolipoyllysine-residue acetyltransferase] S-acetyldihydrolipoyllysine + Thiamin diphosphate (R03270, EC 1.2.4.1). Catalysed by pyruvate dehydrogenase E1 component subunit alpha: acoA; pyruvate dehydrogenase E1 component subunit beta: bfmBAB.
Step 3: [Dihydrolipoyllysine-residue acetyltransferase] S-acetyldihydrolipoyllysine <=> Acetyl-CoA + Enzyme N6-(dihydrolipoyl)lysine. Acetyl-CoA + Enzyme N6-(dihydrolipoyl)lysine <=> CoA + [Dihydrolipoyllysine-residue acetyltransferase] S-acetyldihydrolipoyllysine (R02569, EC 2.3.1.12). Catalysed by pyruvate dehydrogenase E2 component (dihydrolipoyllysine-residue acetyltransferase): pdhC_1 (NCTC11429_01069).
Alternative to steps 1-3: Pyruvate => Acetyl-CoA. Pyruvate + CoA + NAD+ <=> Acetyl-CoA + CO2 + NADH + H+ (R00209, EC 1.2.1.104). Catalysed by pyruvate dehydrogenase E1 component subunit alpha: acoA; pyruvate dehydrogenase E1 component subunit beta: bfmBAB; dihydrolipoyl dehydrogenase: lpdG (NCTC11429_00774), lpd (NCTC11429_00777); pyruvate dehydrogenase E2 component (dihydrolipoyllysine-residue acetyltransferase): pdhC_1.
Step 4: Enzyme N6-(dihydrolipoyl)lysine <=> Enzyme N6-(lipoyl)lysine. Enzyme N6-(dihydrolipoyl)lysine + NAD+ <=> Enzyme N6-(lipoyl)lysine + NADH + H+ (R07618, EC 1.8.1.4). Catalysed by dihydrolipoyl dehydrogenase: lpdG, lpd.

Further reactions
D-Fructose 1,6-bisphosphate => D-Fructose 6-phosphate. D-Fructose 1,6-bisphosphate + H2O <=> D-Fructose 6-phosphate + Orthophosphate (R00762, EC 3.1.3.11). Catalysed by fructose-1,6-bisphosphatase I: fbp (NCTC11429_03563).
beta-D-Glucose => beta-D-Glucose 6-phosphate. ATP + beta-D-Glucose <=> ADP + beta-D-Glucose 6-phosphate (R01600, EC 2.7.1.2). Catalysed by glucokinase: glcK.
alpha-D-Glucose 6-phosphate <=> beta-D-Glucose 6-phosphate (R02739, EC 5.3.1.9). Catalysed by glucose-6-phosphate isomerase: pgi.
alpha-D-Glucose 6-phosphate <=> beta-D-Fructose 6-phosphate (R02740, EC 5.3.1.9). Catalysed by glucose-6-phosphate isomerase: pgi.
Ethanol <=> Acetaldehyde. Ethanol + NADP+ <=> Acetaldehyde + NADPH + H+ (R00746, EC 1.1.1.2). Catalysed by alcohol dehydrogenase (NADP+): adhC2_1 (NCTC11429_00434).
Ethanol <=> Acetaldehyde. Ethanol + NAD+ <=> Acetaldehyde + NADH + H+ (R00754, EC 1.1.1.1). Catalysed by alcohol dehydrogenase, propanol-preferring: adh (NCTC11429_02458).

Compounds on the reference map, across all species
Pyruvate; Acetyl-CoA; D-Glucose; Acetate; Oxaloacetate; Thiamin diphosphate; Phosphoenolpyruvate; Acetaldehyde; D-Fructose 6-phosphate; D-Glucose 1-phosphate; Glycerone phosphate; D-Glyceraldehyde 3-phosphate; (S)-Lactate; 3-Phospho-D-glycerate; beta-D-Glucose; 3-Phospho-D-glyceroyl phosphate; alpha-D-Glucose; D-Fructose 1,6-bisphosphate; Ethanol; 2-Phospho-D-glycerate; alpha-D-Glucose 6-phosphate; 2,3-Bisphospho-D-glycerate; beta-D-Glucose 6-phosphate; Salicin; 2-(alpha-Hydroxyethyl)thiamine diphosphate; Arbutin; Arbutin 6-phosphate; Salicin 6-phosphate; Enzyme N6-(lipoyl)lysine; Enzyme N6-(dihydrolipoyl)lysine; [Dihydrolipoyllysine-residue acetyltransferase] S-acetyldihydrolipoyllysine

Modules complete in this genome
Glycolysis, core module involving three-carbon compounds (M00002)
Gluconeogenesis, oxaloacetate => fructose-6P (M00003)
Glycolysis (Embden-Meyerhof pathway), glucose => pyruvate (M00001)
Pyruvate oxidation, pyruvate => acetyl-CoA (M00307)

Related pathways
Citrate cycle (TCA cycle); Pentose phosphate pathway; Starch and sucrose metabolism; Pyruvate metabolism; Propanoate metabolism; Carbon fixation by Calvin cycle
